L-leucine biosynthesis in Nocardioides pocheonensis

Class: Amino-acid biosynthesis. Proteins placed by automatic annotation (unreviewed entries).

Sub-pathway: L-leucine from 3-methyl-2-oxobutanoate
Step 1 of 4: 2-isopropylmalate synthase (EC 2.3.3.13). Genes: leuA (EFL26_07475, A0A3N0GUZ4)
  3-methyl-2-oxobutanoate + acetyl-CoA + H2O = (2S)-2-isopropylmalate + CoA + H(+) [RHEA:21524]
Step 2 of 4: 3-isopropylmalate dehydratase (EC 4.2.1.33). Genes: leuC (EFL26_06350, A0A3N0GTL1), leuD (EFL26_06355, A0A3N0GUG2)
  (2R,3S)-3-isopropylmalate = (2S)-2-isopropylmalate [RHEA:32287]
Step 3 of 4: 3-isopropylmalate dehydrogenase (EC 1.1.1.85). Genes: leuB (EFL26_06110, A0A3N0GTF8)
  (2R,3S)-3-isopropylmalate + NAD(+) = 4-methyl-2-oxopentanoate + CO2 + NADH [RHEA:32271]
Step 4 of 4: branched-chain-amino-acid transaminase (EC 2.6.1.42). Genes: EFL26_06115 (A0A3N0GUA8)
  L-isoleucine + 2-oxoglutarate = (S)-3-methyl-2-oxopentanoate + L-glutamate [RHEA:24801]
  L-valine + 2-oxoglutarate = 3-methyl-2-oxobutanoate + L-glutamate [RHEA:24813]
  L-leucine + 2-oxoglutarate = 4-methyl-2-oxopentanoate + L-glutamate [RHEA:18321]
